EMBL GEMs Leptospira kirschneri serovar Cynopteri str 3522 CT: Aromatic Compounds Degradation, B Ketoadipate pathway
Organism: Leptospira kirschneri serovar Cynopteri str 3522 CT
5 reactions and 1 gene.
The model file names no subsystems; reactions are grouped by the subsystem or pathway that their identifiers have in BiGG, VMH, KEGG or MetaCyc, so a group may be only a fragment of its pathway.

1. Protocatechuate 3 4 dioxygenase (PCADYOX), EC 1.13.11.3
   O2 + 3,4-Dihydroxybenzoate => 2 H+ + Cis,cis-Butadiene-1,2,4-tricarboxylate  (cytosol)

2. MUCCY kt (MUCCY_kt), EC 5.5.1.2
   H+ + Cis,cis-Butadiene-1,2,4-tricarboxylate => 4-Carboxymuconolactone  (cytosol)

3. 4CMLCL kt (4CMLCL_kt), EC 4.1.1.44
   H+ + 4-Carboxymuconolactone => CO2 + 5-Oxo-4,5-dihydrofuran-2-acetate  (cytosol)

4. 3-oxoadipate enol-lactone hydrolase (OXOAEL), EC 3.1.1.24
   H2O + 5-Oxo-4,5-dihydrofuran-2-acetate => H+ + 3-Oxoadipate  (cytosol)
   Genes: WP_016560821.1

5. 3-oxoadipate CoA-transferase (3OADPCOAT), EC 2.8.3.6
   Succinyl-CoA + 3-Oxoadipate => 3-Oxoadipyl-CoA + Succinate  (cytosol)